Organism: Cucumis sativus
Source: CucumberCyc enzyme list, placed on PMN pathways by enzyme name (computationally predicted pathway/genome database)

Reaction steps:
1. S-adenosyl-L-methionine + chloride => S-adenosyl-L-homocysteine + methyl chloride (EC 2.1.1.165)
   no enzyme is linked to this step in the database
2. S-adenosyl-L-methionine + iodide => S-adenosyl-L-homocysteine + methyl iodide (EC 2.1.1.165)
   enzyme: halide ion methyltransferase, encoded by Cucsa.169960
3. S-adenosyl-L-methionine + bromide => S-adenosyl-L-homocysteine + methyl bromide (EC 2.1.1.165)
   no enzyme is linked to this step in the database
   follows step 1

Genes (1): Cucsa.169960

The pathway described above is: methylhalides biosynthesis (plants)

Identifier: PWY-6730
Synonyms: biogenesis of methylhalides (plants)
Pathway class: Other Biosynthesis
Evidence in the reference record: computational

Summary (from the reference record of this pathway):
In recent years the destruction of the ozone layer due to the action of halogen radicals and its negative effects on earth has occupied scientific and popular imagination. Methyl halides from biogenic emissions are the main transporters of halogen radicals from the atmosphere to stratosphere. Of the halides, methyl chloride is the most abundant and is released from specific fungi and plants and by the burning of biomass. methyl bromide, which was extensively used as a soil fumigant and is known to strongly deplete stratospheric ozone, has been prohibited in recent times, but is produced by some marine organisms. methyl iodide has lesser half life that methyl chloride and methyl bromide but is known to affect the formation of marine aerosol formation and cloud condensation nuclei [PMID 10508052]. The anthropogenic, marine and terrestrial biogenic sources of halides are known [PMID 11791711, 10508052], but the mechanisms of biosynthesis are poorly understood. The enzymes involved are halide ion methyltransferase (HMT) and halide/thiol methyltransferase (HTMT). Several flowering plant families are involved in the formation of methyl halides [PMID 2371563, 7721844].
